(R)-pantothenate biosynthesis in Klebsiella pneumoniae subsp. ozaenae

Class: Cofactor biosynthesis. Proteins placed by automatic annotation (unreviewed entries).

Sub-pathway: (R)-pantoate from 3-methyl-2-oxobutanoate
Step 1 of 2: 3-methyl-2-oxobutanoate hydroxymethyltransferase (EC 2.1.2.11). Genes: panB (NCTC5050_06552, A0A378C125)
  (6R)-5,10-methylene-5,6,7,8-tetrahydrofolate + 3-methyl-2-oxobutanoate + H2O = 2-dehydropantoate + (6S)-5,6,7,8-tetrahydrofolate [RHEA:11824]
Step 2 of 2: 2-dehydropantoate 2-reductase (EC 1.1.1.169). Genes: panE (NCTC5050_06183, A0A378BX16)
  (R)-pantoate + NADP(+) = 2-dehydropantoate + NADPH + H(+) [RHEA:16233]

Sub-pathway: beta-alanine from L-aspartate
Step 1 of 1: aspartate 1-decarboxylase (EC 4.1.1.11). Genes: panD (NCTC5050_06554, A0A377Z0Q1)
  L-aspartate + H(+) = beta-alanine + CO2 [RHEA:19497]

Sub-pathway: (R)-pantothenate from (R)-pantoate and beta-alanine
Step 1 of 1: pantoate--beta-alanine ligase (AMP-forming) (EC 6.3.2.1). Genes: panC (NCTC5050_06553, A0A377Z032)
  (R)-pantoate + beta-alanine + ATP = (R)-pantothenate + AMP + diphosphate + H(+) [RHEA:10912]
